Lipid metabolism > fatty acid biosynthesis > mitochondrial fatty acid synthase (mtFAS) system > acyl carrier protein (mtACP)
Carpinus fangiana, MapMan bin assignment (PLAZA 5.0)

Identifier: 5.1.5.1
Parent bin: Lipid metabolism > fatty acid biosynthesis > mitochondrial fatty acid synthase (mtFAS) system

Genes assigned to this bin (4):
Cfa016589, Cfa011021, Cfa000042, Cfa006242
